1,4-dihydroxy-2-naphthoate biosynthesis in Halalkaliarchaeum desulfuricum

Class: Quinol/quinone metabolism. Proteins placed by automatic annotation (unreviewed entries).

Sub-pathway: 1,4-dihydroxy-2-naphthoate from chorismate
Step 2 of 7: 2-succinyl-5-enolpyruvyl-6-hydroxy-3-cyclohexene-1-carboxylic-acid synthase (EC 2.2.1.9). Genes: menD (AArcSl_1049, A0A343THW4)
  isochorismate + 2-oxoglutarate + H(+) = 5-enolpyruvoyl-6-hydroxy-2-succinyl-cyclohex-3-ene-1-carboxylate + CO2 [RHEA:25593]
Step 4 of 7: o-succinylbenzoate synthase (EC 4.2.1.113). Genes: menC (AArcSl_1759, A0A343TJW5)
  (1R,6R)-6-hydroxy-2-succinyl-cyclohexa-2,4-diene-1-carboxylate = 2-succinylbenzoate + H2O [RHEA:10196]
Step 6 of 7: 1,4-dihydroxy-2-naphthoyl-CoA synthase (EC 4.1.3.36). Genes: menB (AArcSl_1080, A0A343THZ3)
  2-succinylbenzoyl-CoA + H(+) = 1,4-dihydroxy-2-naphthoyl-CoA + H2O [RHEA:26562]
